# Oxidative phosphorylation - Paralichthys olivaceus (Japanese flounder)
KEGG pathway pov00190
Organism: Paralichthys olivaceus (Japanese flounder) (Eukaryotes > Animals > Fishes > other Teleostei)
Projected from a reference pathway through KEGG orthologs, so not all of it need apply to this organism.
Class: Metabolism > Energy metabolism

[Reactions]
  Succinate + Quinone => Fumarate + Hydroquinone. Quinone + Succinate <=> Hydroquinone + Fumarate (R02164, EC 1.3.5.1). Catalysed by succinate dehydrogenase (ubiquinone) flavoprotein subunit: sdha (109632148); succinate dehydrogenase (ubiquinone) iron-sulfur subunit: sdhb (109641332), sdhb (109630501); succinate dehydrogenase (ubiquinone) cytochrome b560 subunit: sdhc (109641064); succinate dehydrogenase (ubiquinone) membrane anchor subunit: sdhdb (109639356).
  Ubiquinone + NADH + H+ => Ubiquinol + NAD+. Ubiquinone + NADH + H+ + 4 H+ <=> Ubiquinol + NAD+ + 4 H+ (R11945, EC 7.1.1.2). Catalysed by NADH-ubiquinone oxidoreductase chain 1: ND1 (808850); NADH-ubiquinone oxidoreductase chain 2: ND2 (808838); NADH-ubiquinone oxidoreductase chain 3: ND3 (808844); NADH-ubiquinone oxidoreductase chain 4: ND4 (808842); NADH-ubiquinone oxidoreductase chain 4L: ND4L (808843); NADH-ubiquinone oxidoreductase chain 5: ND5 (808841); NADH-ubiquinone oxidoreductase chain 6: ND6 (808840); NADH dehydrogenase (ubiquinone) Fe-S protein 1: 109631299, 109640105; NADH dehydrogenase (ubiquinone) Fe-S protein 2: ndufs2 (109637594); NADH dehydrogenase (ubiquinone) Fe-S protein 3: ndufs3 (109642063); NADH dehydrogenase (ubiquinone) Fe-S protein 7: ndufs7 (109636542); NADH dehydrogenase (ubiquinone) Fe-S protein 8: ndufs8b (109624760), ndufs8a (109642996); NADH dehydrogenase (ubiquinone) flavoprotein 1: 109633052, ndufv1 (109638763); NADH dehydrogenase (ubiquinone) flavoprotein 2: ndufv2 (109637418).
  Ubiquinone + Succinate <=> Ubiquinol + Fumarate (R13223, EC 1.3.5.1). Catalysed by succinate dehydrogenase (ubiquinone) flavoprotein subunit: sdha; succinate dehydrogenase (ubiquinone) iron-sulfur subunit: sdhb.

[Other genes on the map]
  ndufs4 (109637021): NADH dehydrogenase [ubiquinone] iron-sulfur protein 4, mitochondrial [K03937]
  ndufs5 (109640562): NADH dehydrogenase [ubiquinone] iron-sulfur protein 5 [K03938]
  ndufs6 (109631532): NADH dehydrogenase [ubiquinone] iron-sulfur protein 6, mitochondrial [K03939]
  ndufv3 (109637384): NADH dehydrogenase [ubiquinone] flavoprotein 3, mitochondrial isoform X1 [K03944]
  ndufa1 (109624375): NADH dehydrogenase [ubiquinone] 1 alpha subcomplex subunit 1 [K03945]
  ndufa2 (109644390): NADH dehydrogenase [ubiquinone] 1 alpha subcomplex subunit 2 [K03946]
  109635517: cytochrome c oxidase subunit NDUFA4-like isoform X1 [K03948]
  109640698: cytochrome c oxidase subunit NDUFA4-like [K03948]
  ndufa4l2a (109630694): NADH dehydrogenase [ubiquinone] 1 alpha subcomplex subunit 4-like 2 [K03948]
  coxfa4a (109633927): cytochrome c oxidase subunit NDUFA4 [K03948]
  ndufa5 (109637530): NADH dehydrogenase [ubiquinone] 1 alpha subcomplex subunit 5 [K03949]
  ndufa6 (109644401): NADH dehydrogenase [ubiquinone] 1 alpha subcomplex subunit 6-like [K03950]
  109645718: NADH dehydrogenase [ubiquinone] 1 alpha subcomplex subunit 6-like [K03950]
  ndufa7 (109636576): NADH dehydrogenase [ubiquinone] 1 alpha subcomplex subunit 7 [K03951]
  ndufa8 (109626576): NADH dehydrogenase [ubiquinone] 1 alpha subcomplex subunit 8 [K03952]
  ndufa9a (109639895): NADH dehydrogenase [ubiquinone] 1 alpha subcomplex subunit 9, mitochondrial isoform X1 [K03953]
  ndufa10 (109640845): NADH dehydrogenase [ubiquinone] 1 alpha subcomplex subunit 10, mitochondrial [K03954]
  ndufab1b (109641936): acyl carrier protein, mitochondrial [K03955]
  ndufa11 (109625507): NADH dehydrogenase [ubiquinone] 1 alpha subcomplex subunit 11 [K03956]
  ndufa12 (109640764): NADH dehydrogenase [ubiquinone] 1 alpha subcomplex subunit 12 [K11352]
  ndufa13 (109643195): NADH dehydrogenase [ubiquinone] 1 alpha subcomplex subunit 13 [K11353]
  ndufb1 (109636097): NADH dehydrogenase [ubiquinone] 1 beta subcomplex subunit 1 isoform X1 [K03957]
  ndufb2 (109642795): NADH dehydrogenase [ubiquinone] 1 beta subcomplex subunit 2, mitochondrial [K03958]
  ndufb3 (109647744): NADH dehydrogenase [ubiquinone] 1 beta subcomplex subunit 3 [K03959]
  ndufb4 (109629449): NADH dehydrogenase [ubiquinone] 1 beta subcomplex subunit 4 [K03960]
  ndufb5 (109625500): NADH dehydrogenase [ubiquinone] 1 beta subcomplex subunit 5, mitochondrial [K03961]
  ndufb6 (109638288): NADH dehydrogenase [ubiquinone] 1 beta subcomplex subunit 6 [K03962]
  ndufb7 (109627422): NADH dehydrogenase [ubiquinone] 1 beta subcomplex subunit 7 [K03963]
  ndufb8 (109626774): NADH dehydrogenase [ubiquinone] 1 beta subcomplex subunit 8, mitochondrial [K03964]
  ndufb9 (109643894): NADH dehydrogenase [ubiquinone] 1 beta subcomplex subunit 9 [K03965]
  ndufb10 (109638740): NADH dehydrogenase [ubiquinone] 1 beta subcomplex subunit 10 [K03966]
  ndufb11 (109630652): NADH dehydrogenase [ubiquinone] 1 beta subcomplex subunit 11, mitochondrial [K11351]
  ndufc1 (109624552): NADH dehydrogenase [ubiquinone] 1 subunit C1, mitochondrial [K03967]
  ndufc2 (109630331): NADH dehydrogenase [ubiquinone] 1 subunit C2-like [K03968]
  uqcrfs1 (109624998): cytochrome b-c1 complex subunit Rieske, mitochondrial-like [K00411; EC 7.1.1.8]
  109641918: cytochrome b-c1 complex subunit Rieske, mitochondrial-like [K00411; EC 7.1.1.8]
  CYTB (808839): cytochrome b [K00412]
  cyc1 (109645028): cytochrome c1, heme protein, mitochondrial [K00413]
  uqcrc1 (109629394): cytochrome b-c1 complex subunit 1, mitochondrial [K00414]
  uqcrc2a (109638649): cytochrome b-c1 complex subunit 2, mitochondrial-like [K00415]
  uqcrc2b (109627172): cytochrome b-c1 complex subunit 2, mitochondrial isoform X1 [K00415]
  109646636: cytochrome b-c1 complex subunit 6, mitochondrial-like [K00416]
  uqcrh (109625482): cytochrome b-c1 complex subunit 6, mitochondrial [K00416]
  uqcrb (109631650): cytochrome b-c1 complex subunit 7 [K00417]
  uqcrq (109646082): cytochrome b-c1 complex subunit 8 [K00418]
  uqcr10 (109626516): cytochrome b-c1 complex subunit 9 [K00419]
  uqcr11 (109637529): cytochrome b-c1 complex subunit 10-like [K00420]
  109642827: cytochrome b-c1 complex subunit 10-like [K00420]
  109644945: protoheme IX farnesyltransferase, mitochondrial [K02257; EC 2.5.1.141]
  COX3 (808845): cytochrome c oxidase subunit III [K02262]
  COX1 (808849): cytochrome c oxidase subunit I [K02256; EC 7.1.1.9]
  COX2 (808848): cytochrome c oxidase subunit II [K02261]
  cox4i2 (109630533): cytochrome c oxidase subunit 4 isoform 2, mitochondrial-like [K02263]
  cox4i1 (109636894): cytochrome c oxidase subunit 4 isoform 1, mitochondrial [K02263]
  109624165: cytochrome c oxidase subunit 5A, mitochondrial-like [K02264]
  109624879: cytochrome c oxidase subunit 5A, mitochondrial-like [K02264]
  cox5b2 (109634613): cytochrome c oxidase subunit 5B, mitochondrial-like [K02265]
  cox5ba (109625971): cytochrome c oxidase subunit 5B, mitochondrial-like [K02265]
  cox6a1 (109633671): cytochrome c oxidase subunit 6A, mitochondrial [K02266]
  cox6a2 (109634149): cytochrome c oxidase subunit 6A, mitochondrial-like [K02266]
  cox6b2 (109633353): cytochrome c oxidase subunit 6B1-like [K02267]
  cox6b1 (109627070): cytochrome c oxidase subunit 6B1-like [K02267]
  cox6c (109635426): cytochrome c oxidase subunit 6C-1 [K02268]
  cox7a2l (109643640): cytochrome c oxidase subunit 7A-related protein, mitochondrial [K02270]
  cox7a1 (109646050): cytochrome c oxidase subunit 7A2, mitochondrial-like [K02270]
  cox7b (109628467): cytochrome c oxidase subunit 7B, mitochondrial-like [K02271]
  109633682: cytochrome c oxidase subunit 7C, mitochondrial [K02272]
  109627835: cytochrome c oxidase subunit 8A, mitochondrial [K02273]
  cox11 (109647244): cytochrome c oxidase assembly protein COX11, mitochondrial [K02258]
  cox15 (109633906): cytochrome c oxidase assembly protein COX15 homolog [K02259; EC 1.17.99.9]
  cox17 (109637902): cytochrome c oxidase copper chaperone [K02260]
  109631327: cytochrome c [K08738]
  109631651: cytochrome c [K08738]
  109635887: cytochrome c [K08738]
  atp5f1a (109626530): ATP synthase subunit alpha, mitochondrial [K02132]
  109637063: ATP synthase subunit alpha, mitochondrial-like [K02132]
  atp5f1b (109640913): ATP synthase subunit beta, mitochondrial [K02133; EC 7.1.2.2]
  atp5f1c (109647040): ATP synthase subunit gamma, mitochondrial isoform X1 [K02136]
  atp5f1d (109625327): ATP synthase subunit delta, mitochondrial [K02134]
  atp5f1e (109630522): ATP synthase subunit epsilon, mitochondrial [K02135]
  atp5po (109647148): ATP synthase subunit O, mitochondrial [K02137]
  ATP6 (808846): ATP synthase F0 subunit 6 [K02126]
  atp5pb (109630632): ATP synthase F(0) complex subunit B1, mitochondrial [K02127]
  atp5mc3a (109631467): ATP synthase F(0) complex subunit C3, mitochondrial [K02128]
  109624749: ATP synthase F(0) complex subunit C3, mitochondrial-like [K02128]
  atp5mc1 (109639955): ATP synthase F(0) complex subunit C3, mitochondrial-like [K02128]
  atp5pd (109627408): ATP synthase subunit d, mitochondrial [K02138]
  atp5mea (109626165): ATP synthase subunit e, mitochondrial [K02129]
  atp5mf (109641549): ATP synthase subunit f, mitochondrial [K02130]
  atp5mg (109628459): ATP synthase subunit g, mitochondrial [K02140]
  atp5pf (109640208): ATP synthase-coupling factor 6, mitochondrial isoform X1 [K02131]
  ATP8 (808847): ATP synthase F0 subunit 8 [K02125]
  109628772: V-type proton ATPase catalytic subunit A-like [K02145; EC 7.1.2.2]
  atp6v1ab (109629865): V-type proton ATPase catalytic subunit A [K02145; EC 7.1.2.2]
  atp6v1b2a (109634913): V-type proton ATPase subunit B, brain isoform [K02147]
  atp6v1c1 (109632059): V-type proton ATPase subunit C 1 [K02148]
  atp6v1c2 (109628001): V-type proton ATPase subunit C 1-B-like [K02148]
  atp6v1c1b (109631918): V-type proton ATPase subunit C 1-A [K02148]
  atp6v1d (109636061): V-type proton ATPase subunit D [K02149]
  atp6v1e1b (109632759): V-type proton ATPase subunit E 1-like [K02150]
  atp6v1e1a (109639914): V-type proton ATPase subunit E 1-like [K02150]
  atp6v1f (109646069): V-type proton ATPase subunit F [K02151]
  atp6v1g1 (109642277): V-type proton ATPase subunit G 1 [K02152]
  atp6v1h (109647537): V-type proton ATPase subunit H isoform X1 [K02144]
  atp6v0a1a (109634304): V-type proton ATPase 116 kDa subunit a-like isoform X1 [K02154]
  109625151: V-type proton ATPase 116 kDa subunit a-like [K02154]
  atp6v0a2a (109625949): V-type proton ATPase 116 kDa subunit a-like isoform X1 [K02154]
  109626598: V-type proton ATPase 116 kDa subunit a-like isoform X1 [K02154]
  atp6v0a2b (109638113): V-type proton ATPase 116 kDa subunit a [K02154]
  atp6v0ca (109639527): V-type proton ATPase 16 kDa proteolipid subunit [K02155]
  atp6v0cb (109626944): V-type proton ATPase 16 kDa proteolipid subunit-like [K02155]
  atp6v0b (109646140): V-type proton ATPase 21 kDa proteolipid subunit [K03661]
  109639579: V-type proton ATPase subunit d 1-like [K02146]
  109642089: V-type proton ATPase subunit d 1 [K02146]
  atp6v0e2 (109642844): V-type proton ATPase subunit e 2-like [K02153]
  atp6v0e1 (109624149): V-type proton ATPase subunit e 1-like [K02153]
  atp6ap1a (109644737): V-type proton ATPase subunit S1-like [K03662]
  atp6ap1b (109645136): V-type proton ATPase subunit S1-like [K03662]
  atp4a (109633020): potassium-transporting ATPase alpha chain 1 [K01542; EC 7.2.2.19]
  atp4b (109624948): potassium-transporting ATPase subunit beta [K01543; EC 7.2.2.19]
  ppa2 (109638332): inorganic pyrophosphatase 2, mitochondrial [K01507; EC 3.6.1.1]
  ppa1b (109631075): inorganic pyrophosphatase [K01507; EC 3.6.1.1]
  lhpp (109627031): phospholysine phosphohistidine inorganic pyrophosphate phosphatase [K11725; EC 3.6.1.1, 3.1.3.-]

[Compounds on the reference map, across all species]
H2O; ATP; NAD+; NADH; Oxygen; ADP; Orthophosphate; Diphosphate; Succinate; H+; Fumarate; Triphosphate

[Modules complete in this genome]
  NADH:ubiquinone oxidoreductase, mitochondria (M00142)
  NADH dehydrogenase (ubiquinone) Fe-S protein/flavoprotein complex, mitochondria (M00143)
  NADH dehydrogenase (ubiquinone) 1 beta subcomplex (M00147)
  Succinate dehydrogenase (ubiquinone) (M00148)
  Cytochrome bc1 complex respiratory unit (M00151)
  Cytochrome bc1 complex (M00152)
  Cytochrome c oxidase (M00154)
  F-type ATPase, eukaryotes (M00158)
  V-type ATPase, eukaryotes (M00160)
